IMP biosynthesis via de novo pathway in Acidiplasma cupricumulans

Class: Purine metabolism. Proteins placed by automatic annotation (unreviewed entries).

Sub-pathway: 5-amino-1-(5-phospho-D-ribosyl)imidazole from N(2)-formyl-N(1)-(5-phospho-D-ribosyl)glycinamide
Step 1 of 2: phosphoribosylformylglycinamidine synthase (EC 6.3.5.3). Genes: purL (AOG55_01340, A0A0Q0RGF2), purS (AOG55_01345, A0A0Q0RPV2)
  N(2)-formyl-N(1)-(5-phospho-beta-D-ribosyl)glycinamide + L-glutamine + ATP + H2O = 2-formamido-N(1)-(5-O-phospho-beta-D-ribosyl)acetamidine + L-glutamate + ADP + phosphate + H(+) [RHEA:17129]
Step 2 of 2: phosphoribosylformylglycinamidine cyclo-ligase (EC 6.3.3.1). Genes: AOG55_06735 (A0A0Q0VUZ5)
  2-formamido-N(1)-(5-O-phospho-beta-D-ribosyl)acetamidine + ATP = 5-amino-1-(5-phospho-beta-D-ribosyl)imidazole + ADP + phosphate + H(+) [RHEA:23032]

Sub-pathway: 5-amino-1-(5-phospho-D-ribosyl)imidazole-4-carboxylate from 5-amino-1-(5-phospho-D-ribosyl)imidazole (N5-CAIR route)
Step 1 of 2: 5-(carboxyamino)imidazole ribonucleotide synthase (EC 6.3.4.18). Genes: purK (AOG55_01165, A0A0Q0RPX0)
  5-amino-1-(5-phospho-beta-D-ribosyl)imidazole + hydrogencarbonate + ATP = 5-carboxyamino-1-(5-phospho-D-ribosyl)imidazole + ADP + phosphate + 2 H(+) [RHEA:19317]
Step 2 of 2: 5-(carboxyamino)imidazole ribonucleotide mutase (EC 5.4.99.18). Genes: purE (AOG55_01170, A0A0Q0WFS9)
  5-carboxyamino-1-(5-phospho-D-ribosyl)imidazole + H(+) = 5-amino-1-(5-phospho-D-ribosyl)imidazole-4-carboxylate [RHEA:13193]

Sub-pathway: 5-amino-1-(5-phospho-D-ribosyl)imidazole-4-carboxamide from 5-amino-1-(5-phospho-D-ribosyl)imidazole-4-carboxylate
Step 1 of 2: phosphoribosylaminoimidazolesuccinocarboxamide synthase (EC 6.3.2.6). Genes: purC (AOG55_05390, A0A0Q0RUB1)
  5-amino-1-(5-phospho-D-ribosyl)imidazole-4-carboxylate + L-aspartate + ATP = (2S)-2-[5-amino-1-(5-phospho-beta-D-ribosyl)imidazole-4-carboxamido]succinate + ADP + phosphate + 2 H(+) [RHEA:22628]
Step 2 of 2: adenylosuccinate lyase (EC 4.3.2.2). Genes: AOG55_01325 (A0A0Q0VS89)
  N(6)-(1,2-dicarboxyethyl)-AMP = fumarate + AMP [RHEA:16853]
  (2S)-2-[5-amino-1-(5-phospho-beta-D-ribosyl)imidazole-4-carboxamido]succinate = 5-amino-1-(5-phospho-beta-D-ribosyl)imidazole-4-carboxamide + fumarate [RHEA:23920]

Sub-pathway: IMP from 5-formamido-1-(5-phospho-D-ribosyl)imidazole-4-carboxamide
Step 1 of 1: IMP cyclohydrolase (EC 3.5.4.10); phosphoribosylaminoimidazolecarboxamide formyltransferase (EC 2.1.2.3). Genes: AOG55_07495 (A0A0Q0RYD0)
  IMP + H2O = 5-formamido-1-(5-phospho-D-ribosyl)imidazole-4-carboxamide [RHEA:18445]
  (6R)-10-formyltetrahydrofolate + 5-amino-1-(5-phospho-beta-D-ribosyl)imidazole-4-carboxamide = 5-formamido-1-(5-phospho-D-ribosyl)imidazole-4-carboxamide + (6S)-5,6,7,8-tetrahydrofolate [RHEA:22192]

Sub-pathway: N(1)-(5-phospho-D-ribosyl)glycinamide from 5-phospho-alpha-D-ribose 1-diphosphate
Step 1 of 2: amidophosphoribosyltransferase (EC 2.4.2.14). Genes: purF (AOG55_06340, A0A0Q0RYV5)
  5-phospho-beta-D-ribosylamine + L-glutamate + diphosphate = 5-phospho-alpha-D-ribose 1-diphosphate + L-glutamine + H2O [RHEA:14905]

Not placed at a step:
Other members. Genes: AOG55_06910 (A0A0Q0RSP7)
